Organism: Fodinibius sediminis. Proteins placed by automatic annotation (unreviewed entries).

Sub-pathway: phenylpyruvate from prephenate
Step 1 of 1: prephenate dehydratase (EC 4.2.1.51); chorismate mutase (EC 5.4.99.5). Genes: SAMN06265218_11294 (A0A521E1Y3)
  prephenate + H(+) = 3-phenylpyruvate + CO2 + H2O [RHEA:21648]
  chorismate = prephenate [RHEA:13897]

Pathway: L-phenylalanine biosynthesis (amino-acid biosynthesis) in Fodinibius sediminis.
